A KEGG organism pathway
Organism: Vibrio syngnathi (Prokaryotes > Bacteria > other Gammaproteobacteria > Vibrio)
Projected from a reference pathway through KEGG orthologs, so not all of it need apply to this organism.

Reactions:
- 3-[(3aS,4S,5R,7aS)-5-Hydroxy-7a-methyl-1-oxooctahydro-1H-inden-4-yl]-3-oxopropanoyl-CoA => Acetyl-CoA + (3aS,4S,5R,7aS)-5-Hydroxy-7a-methyl-1-oxooctahydro-1H-indene-4-carboxyl-CoA. 3-[(3aS,4S,5R,7aS)-5-Hydroxy-7a-methyl-1-oxooctahydro-1H-inden-4-yl]-3-oxopropanoyl-CoA + CoA <=> (3aS,4S,5R,7aS)-5-Hydroxy-7a-methyl-1-oxooctahydro-1H-indene-4-carboxyl-CoA + Acetyl-CoA (R13479, EC 2.3.1.16). Catalysed by acetyl-CoA acyltransferase: fadA (K08M4_00150), fadI (K08M4_08680).
- 9-Carboxy-6-methyl-3,7-dioxononanoyl-CoA => Acetyl-CoA + 7-Carboxy-4-methyl-5-oxoheptanoyl-CoA. 9-Carboxy-6-methyl-3,7-dioxononanoyl-CoA + CoA <=> 7-Carboxy-4-methyl-5-oxoheptanoyl-CoA + Acetyl-CoA (R13483, EC 2.3.1.16). Catalysed by acetyl-CoA acyltransferase: fadA, fadI.
- 3,24-Dioxocholest-4-en-26-oyl-CoA => Propanoyl-CoA + 3-Oxochol-4-en-24-oyl-CoA. 3,24-Dioxocholest-4-en-26-oyl-CoA + CoA <=> 3-Oxochol-4-en-24-oyl-CoA + Propanoyl-CoA (R13467, EC 2.3.1.16). Catalysed by acetyl-CoA acyltransferase: fadA, fadI.
- 3,22-Dioxochol-4-en-24-oyl-CoA => Acetyl-CoA + 3-Oxopregnene-20-carboxyl-CoA. 3,22-Dioxochol-4-en-24-oyl-CoA + CoA <=> 3-Oxopregnene-20-carboxyl-CoA + Acetyl-CoA (R13471, EC 2.3.1.16). Catalysed by acetyl-CoA acyltransferase: fadA, fadI.

This pathway is Steroid degradation - Vibrio syngnathi.
KEGG pathway vsy00984
Class: Metabolism > Xenobiotics biodegradation and metabolism
